Organism: Solanum lycopersicum
Source: MapMan bin assignment (PLAZA 5.0)

Genes assigned to this bin (1):
- LOC101259023 (E3 UFM1-protein ligase 1 homolog)

MapMan bin: Protein homeostasis > ubiquitin-proteasome system > ubiquitin-fold protein conjugation > UFM conjugation > UFM-ligase E3 protein
Identifier: 19.2.2.6.4
Parent bin: Protein homeostasis > ubiquitin-proteasome system > ubiquitin-fold protein conjugation > UFM conjugation
